Organism: Chondrus crispus
Source: MapMan bin assignment (Mercator4 X4, Ensembl Plants 39)

Genes assigned to this bin (1):
- CHC_T00009325001 (enoyl-[acyl-carrier-protein] reductase [NADH])

MapMan bin: Lipid metabolism > fatty acid synthesis > plastidial Type II fatty acid synthase (ptFAS) system > enoyl-ACP reductase
Identifier: 5.1.5.5
Parent bin: Lipid metabolism > fatty acid synthesis > plastidial Type II fatty acid synthase (ptFAS) system
